MapMan bin: Protein biosynthesis > ribosome biogenesis > large ribosomal subunit (LSU) > LSU proteome > component RPP0
Species: Brassica napus
Database: MapMan bin assignment (PLAZA 5.0)
Identifier: 17.1.2.1.45
Parent bin: Protein biosynthesis > ribosome biogenesis > large ribosomal subunit (LSU) > LSU proteome

Genes assigned to this bin (6):
A03p22440, A05p39720, C03p43790, C05p58770, C03p26600, A03p36130
